# Phytohormone action > ethylene > perception and signal transduction > receptor regulatory factor (RTE/RTH)

Organism: Aegilops tauschii
Source: MapMan bin assignment (PLAZA 5.0)

Genes assigned to this bin (2):
- AET5Gv21031300
- AET3Gv20611200

Identifier: 11.5.2.2
Parent bin: Phytohormone action > ethylene > perception and signal transduction
